One subsystem of Path2Models BMID000000141600, a genome-scale metabolic model of Pyrobaculum aerophilum (strain ATCC 51768 / IM2 / DSM 7523 / JCM 9630 / NBRC 100827): 3 reactions and 1 gene.
The model assigns no subsystems; reactions are grouped by the KEGG pathway of their KEGG reaction, so a group may be only a fragment of its pathway. Arrows are two-way because the pipeline did not curate directions.

reaction | equation | compartment | EC | gene rule | PMID
L-Valine:2-oxoglutarate aminotransferase | 3-methyl-2-oxobutanoate + L-glutamate <=> L-valine zwitterion + 2-oxoglutarate | intracellular | 2.6.1.42, 2.6.1.6 | PAE_RS11255 [PAE3297] | -
L-Isoleucine:2-oxoglutarate aminotransferase | 2-oxoglutarate + L-isoleucine zwitterion <=> (S)-3-methyl-2-oxovalerate + L-glutamate | intracellular | 2.6.1.42, 2.6.1.67 | PAE_RS11255 [PAE3297] | -
L-Leucine:2-oxoglutarate aminotransferase | 4-methyl-2-oxopentanoate + L-glutamate <=> L-leucine zwitterion + 2-oxoglutarate | intracellular | 2.6.1.42, 2.6.1.6, 2.6.1.67 | PAE_RS11255 [PAE3297] | -

Subsystem: Glucosinolate biosynthesis